One subsystem of AGORA2 Paeniclostridium sordellii W3025, a genome-scale metabolic model of Paeniclostridium sordellii W3025, version 2.01: 9 reactions and 7 genes.
Reactions are grouped by the subsystem they have in other AGORA2 strains.

1. acyl-carrier protein synthase, EC 2.7.8.7
   apoprotein + CoA → acyl carrier protein + H+ + adenosine 3,5-bismonophosphate(4-)  (cytoplasm)
   Genes: Paeniclostridium_sordellii_W3025__.RAST.CDS.3209

2. 3-methyl-2-oxobutanoate hydroxymethyltransferase, EC 2.1.2.11
   3-methyl-2-oxobutanoate + H2O + 5,10-Methylenetetrahydrofolate → 2-Dehydropantoate + 5,6,7,8-Tetrahydrofolate  (cytoplasm)
   Genes: Paeniclostridium_sordellii_W3025__.RAST.CDS.1494

3. pantothenate synthase, EC 6.3.2.1
   beta-alanine + ATP + (R)-Pantoate → AMP + H+ + (R)-Pantothenate + Diphosphate  (cytoplasm)
   Genes: Paeniclostridium_sordellii_W3025__.RAST.CDS.1493

4. Pantothenate Kinase, EC 2.7.1.33
   ATP + (R)-Pantothenate → D-4-Phosphopantothenate + ADP + H+  (cytoplasm)
   Genes: Paeniclostridium_sordellii_W3025__.RAST.CDS.3192

5. Phosphopantothenate-Cysteine Ligase, EC 6.3.2.-, 6.3.2.5
   D-4-Phosphopantothenate + ATP + L-cysteine → N-((R)-4-Phosphopantothenoyl)-L-cysteine + AMP + H+ + Diphosphate  (cytoplasm)
   Genes: Paeniclostridium_sordellii_W3025__.RAST.CDS.2486

6. Phosphopantothenoylcysteine Decarboxylase, EC 4.1.1.36
   N-((R)-4-Phosphopantothenoyl)-L-cysteine + H+ → CO2 + Pantetheine 4-phosphate  (cytoplasm)
   Genes: Paeniclostridium_sordellii_W3025__.RAST.CDS.2486 and Paeniclostridium_sordellii_W3025__.RAST.CDS.2486

7. Phosphopantetheine Adenylyltransferase (Ec 2.7.7.3)
   ATP + H+ + Pantetheine 4-phosphate → Dephospho-CoA + Diphosphate  (cytoplasm)
   Genes: Paeniclostridium_sordellii_W3025__.RAST.CDS.2467

8. Dephospho Coenzyme A Kinase, EC 2.7.1.24
   ATP + Dephospho-CoA → ADP + CoA + H+  (cytoplasm)
   Genes: Paeniclostridium_sordellii_W3025__.RAST.CDS.1977

9. (R)-4-Phosphopantothenate:L-Cysteine Ligase Ec:6.3.2.5
   D-4-Phosphopantothenate + CTP + L-cysteine → N-((R)-4-Phosphopantothenoyl)-L-cysteine + CMP + H+ + Diphosphate  (cytoplasm)
   Genes: Paeniclostridium_sordellii_W3025__.RAST.CDS.2486

Subsystem: CoA synthesis